Phosphatidylinositol phosphate biosynthesis in Mycolicibacterium bacteremicum

Class: Phospholipid metabolism. Proteins placed by automatic annotation (unreviewed entries).

Member. Genes: BST17_17370 (A0A1W9YU92)
  1,2-di-(9Z-octadecenoyl)-sn-glycero-3-cytidine-5'-diphosphate + 1D-myo-inositol 3-phosphate = 1,2-di-(9Z-octadecenoyl)-sn-glycero-3-phospho-(1D-myo-inositol-3-phosphate) + CMP + H(+) [RHEA:61216]
  a CDP-1,2-diacyl-sn-glycerol + 1D-myo-inositol 3-phosphate = a 1,2-diacyl-sn-glycero-3-phospho-(1D-myo-inositol-3-phosphate) + CMP + H(+) [RHEA:60504]
